GSMUA_Achr4G24910_001 targets (part 5 of 8)
Musa acuminata, PlantRegMap

Method: promoter scan with the factor's binding motif, no further support

Genes with the motif in their promoter, continued:
GSMUA_Achr5G08730_001, GSMUA_Achr5G08740_001, GSMUA_Achr5G08790_001, GSMUA_Achr5G08840_001, GSMUA_Achr5G08850_001, GSMUA_Achr5G08870_001, GSMUA_Achr5G08880_001, GSMUA_Achr5G08900_001, GSMUA_Achr5G08930_001, GSMUA_Achr5G09080_001, GSMUA_Achr5G09100_001, GSMUA_Achr5G09190_001, GSMUA_Achr5G09210_001, GSMUA_Achr5G09220_001, GSMUA_Achr5G09270_001, GSMUA_Achr5G09280_001, GSMUA_Achr5G09310_001, GSMUA_Achr5G09370_001, GSMUA_Achr5G09380_001, GSMUA_Achr5G09400_001, GSMUA_Achr5G09420_001, GSMUA_Achr5G09430_001, GSMUA_Achr5G09450_001, GSMUA_Achr5G09460_001, GSMUA_Achr5G09580_001,
GSMUA_Achr5G09630_001, GSMUA_Achr5G09640_001, GSMUA_Achr5G09750_001, GSMUA_Achr5G09760_001, GSMUA_Achr5G09780_001, GSMUA_Achr5G09790_001, GSMUA_Achr5G09800_001, GSMUA_Achr5G09820_001, GSMUA_Achr5G09830_001, GSMUA_Achr5G09840_001, GSMUA_Achr5G09860_001, GSMUA_Achr5G09900_001, GSMUA_Achr5G09920_001, GSMUA_Achr5G09950_001, GSMUA_Achr5G09960_001, GSMUA_Achr5G09980_001, GSMUA_Achr5G10030_001, GSMUA_Achr5G10060_001, GSMUA_Achr5G10100_001, GSMUA_Achr5G10120_001, GSMUA_Achr5G10140_001, GSMUA_Achr5G10150_001, GSMUA_Achr5G10160_001, GSMUA_Achr5G10170_001, GSMUA_Achr5G10180_001,
GSMUA_Achr5G10190_001, GSMUA_Achr5G10200_001, GSMUA_Achr5G10220_001, GSMUA_Achr5G10230_001, GSMUA_Achr5G10240_001, GSMUA_Achr5G10330_001, GSMUA_Achr5G10340_001, GSMUA_Achr5G10450_001, GSMUA_Achr5G10510_001, GSMUA_Achr5G10530_001, GSMUA_Achr5G10550_001, GSMUA_Achr5G10580_001, GSMUA_Achr5G10610_001, GSMUA_Achr5G10650_001, GSMUA_Achr5G10690_001, GSMUA_Achr5G10720_001, GSMUA_Achr5G10800_001, GSMUA_Achr5G10810_001, GSMUA_Achr5G10840_001, GSMUA_Achr5G10890_001, GSMUA_Achr5G10910_001, GSMUA_Achr5G10920_001, GSMUA_Achr5G10940_001, GSMUA_Achr5G10950_001, GSMUA_Achr5G10970_001,
GSMUA_Achr5G10990_001, GSMUA_Achr5G11010_001, GSMUA_Achr5G11020_001, GSMUA_Achr5G11070_001, GSMUA_Achr5G11150_001, GSMUA_Achr5G11200_001, GSMUA_Achr5G11320_001, GSMUA_Achr5G11330_001, GSMUA_Achr5G11380_001, GSMUA_Achr5G11400_001, GSMUA_Achr5G11410_001, GSMUA_Achr5G11420_001, GSMUA_Achr5G11540_001, GSMUA_Achr5G11560_001, GSMUA_Achr5G11562_001, GSMUA_Achr5G11572_001, GSMUA_Achr5G11610_001, GSMUA_Achr5G11650_001, GSMUA_Achr5G11670_001, GSMUA_Achr5G11770_001, GSMUA_Achr5G11850_001, GSMUA_Achr5G11880_001, GSMUA_Achr5G11930_001, GSMUA_Achr5G11940_001, GSMUA_Achr5G12000_001,
GSMUA_Achr5G12050_001, GSMUA_Achr5G12070_001, GSMUA_Achr5G12180_001, GSMUA_Achr5G12220_001, GSMUA_Achr5G12300_001, GSMUA_Achr5G12310_001, GSMUA_Achr5G12340_001, GSMUA_Achr5G12360_001, GSMUA_Achr5G12420_001, GSMUA_Achr5G12440_001, GSMUA_Achr5G12482_001, GSMUA_Achr5G12490_001, GSMUA_Achr5G12530_001, GSMUA_Achr5G12540_001, GSMUA_Achr5G12640_001, GSMUA_Achr5G12650_001, GSMUA_Achr5G12730_001, GSMUA_Achr5G12740_001, GSMUA_Achr5G12780_001, GSMUA_Achr5G12810_001, GSMUA_Achr5G12920_001, GSMUA_Achr5G13000_001, GSMUA_Achr5G13120_001, GSMUA_Achr5G13140_001, GSMUA_Achr5G13150_001,
GSMUA_Achr5G13190_001, GSMUA_Achr5G13200_001, GSMUA_Achr5G13210_001, GSMUA_Achr5G13230_001, GSMUA_Achr5G13240_001, GSMUA_Achr5G13280_001, GSMUA_Achr5G13370_001, GSMUA_Achr5G13390_001, GSMUA_Achr5G13410_001, GSMUA_Achr5G13420_001, GSMUA_Achr5G13430_001, GSMUA_Achr5G13460_001, GSMUA_Achr5G13470_001, GSMUA_Achr5G13500_001, GSMUA_Achr5G13520_001, GSMUA_Achr5G13530_001, GSMUA_Achr5G13570_001, GSMUA_Achr5G13612_001, GSMUA_Achr5G13620_001, GSMUA_Achr5G13650_001, GSMUA_Achr5G13652_001, GSMUA_Achr5G13710_001, GSMUA_Achr5G13750_001, GSMUA_Achr5G13760_001, GSMUA_Achr5G13770_001,
GSMUA_Achr5G13830_001, GSMUA_Achr5G13920_001, GSMUA_Achr5G13970_001, GSMUA_Achr5G14020_001, GSMUA_Achr5G14030_001, GSMUA_Achr5G14070_001, GSMUA_Achr5G14100_001, GSMUA_Achr5G14120_001, GSMUA_Achr5G14150_001, GSMUA_Achr5G14190_001, GSMUA_Achr5G14260_001, GSMUA_Achr5G14270_001, GSMUA_Achr5G14280_001, GSMUA_Achr5G14302_001, GSMUA_Achr5G14330_001, GSMUA_Achr5G14340_001, GSMUA_Achr5G14380_001, GSMUA_Achr5G14390_001, GSMUA_Achr5G14400_001, GSMUA_Achr5G14410_001, GSMUA_Achr5G14550_001, GSMUA_Achr5G14570_001, GSMUA_Achr5G14640_001, GSMUA_Achr5G14660_001, GSMUA_Achr5G14670_001,
GSMUA_Achr5G14700_001, GSMUA_Achr5G14740_001, GSMUA_Achr5G14770_001, GSMUA_Achr5G14810_001, GSMUA_Achr5G14820_001, GSMUA_Achr5G14840_001, GSMUA_Achr5G14930_001, GSMUA_Achr5G14970_001, GSMUA_Achr5G14980_001, GSMUA_Achr5G14990_001, GSMUA_Achr5G15010_001, GSMUA_Achr5G15040_001, GSMUA_Achr5G15060_001, GSMUA_Achr5G15130_001, GSMUA_Achr5G15193_001, GSMUA_Achr5G15200_001, GSMUA_Achr5G15210_001, GSMUA_Achr5G15260_001, GSMUA_Achr5G15290_001, GSMUA_Achr5G15430_001, GSMUA_Achr5G15470_001, GSMUA_Achr5G15480_001, GSMUA_Achr5G15490_001, GSMUA_Achr5G15562_001, GSMUA_Achr5G15570_001,
GSMUA_Achr5G15630_001, GSMUA_Achr5G15650_001, GSMUA_Achr5G15660_001, GSMUA_Achr5G15670_001, GSMUA_Achr5G15820_001, GSMUA_Achr5G15850_001, GSMUA_Achr5G15890_001, GSMUA_Achr5G15920_001, GSMUA_Achr5G15940_001, GSMUA_Achr5G15960_001, GSMUA_Achr5G15970_001, GSMUA_Achr5G16000_001, GSMUA_Achr5G16010_001, GSMUA_Achr5G16040_001, GSMUA_Achr5G16060_001, GSMUA_Achr5G16150_001, GSMUA_Achr5G16220_001, GSMUA_Achr5G16240_001, GSMUA_Achr5G16250_001, GSMUA_Achr5G16340_001, GSMUA_Achr5G16390_001, GSMUA_Achr5G16450_001, GSMUA_Achr5G16490_001, GSMUA_Achr5G16520_001, GSMUA_Achr5G16570_001,
GSMUA_Achr5G16750_001, GSMUA_Achr5G16920_001, GSMUA_Achr5G16980_001, GSMUA_Achr5G17000_001, GSMUA_Achr5G17010_001, GSMUA_Achr5G17030_001, GSMUA_Achr5G17100_001, GSMUA_Achr5G17210_001, GSMUA_Achr5G17250_001, GSMUA_Achr5G17320_001, GSMUA_Achr5G17390_001, GSMUA_Achr5G17450_001, GSMUA_Achr5G17460_001, GSMUA_Achr5G17490_001, GSMUA_Achr5G17510_001, GSMUA_Achr5G17560_001, GSMUA_Achr5G17600_001, GSMUA_Achr5G17650_001, GSMUA_Achr5G17680_001, GSMUA_Achr5G17700_001, GSMUA_Achr5G17720_001, GSMUA_Achr5G17790_001, GSMUA_Achr5G17900_001, GSMUA_Achr5G17920_001, GSMUA_Achr5G17990_001,
GSMUA_Achr5G18000_001, GSMUA_Achr5G18060_001, GSMUA_Achr5G18080_001, GSMUA_Achr5G18120_001, GSMUA_Achr5G18130_001, GSMUA_Achr5G18150_001, GSMUA_Achr5G18160_001, GSMUA_Achr5G18290_001, GSMUA_Achr5G18320_001, GSMUA_Achr5G18360_001, GSMUA_Achr5G18390_001, GSMUA_Achr5G18420_001, GSMUA_Achr5G18460_001, GSMUA_Achr5G18500_001, GSMUA_Achr5G18550_001, GSMUA_Achr5G18560_001, GSMUA_Achr5G18600_001, GSMUA_Achr5G18640_001, GSMUA_Achr5G18670_001, GSMUA_Achr5G18690_001, GSMUA_Achr5G18700_001, GSMUA_Achr5G18710_001, GSMUA_Achr5G18780_001, GSMUA_Achr5G18790_001, GSMUA_Achr5G18840_001,
GSMUA_Achr5G18870_001, GSMUA_Achr5G18890_001, GSMUA_Achr5G18920_001, GSMUA_Achr5G18950_001, GSMUA_Achr5G18960_001, GSMUA_Achr5G18972_001, GSMUA_Achr5G18980_001, GSMUA_Achr5G19010_001, GSMUA_Achr5G19030_001, GSMUA_Achr5G19040_001, GSMUA_Achr5G19050_001, GSMUA_Achr5G19070_001, GSMUA_Achr5G19110_001, GSMUA_Achr5G19120_001, GSMUA_Achr5G19140_001, GSMUA_Achr5G19200_001, GSMUA_Achr5G19260_001, GSMUA_Achr5G19310_001, GSMUA_Achr5G19360_001, GSMUA_Achr5G19420_001, GSMUA_Achr5G19450_001, GSMUA_Achr5G19480_001, GSMUA_Achr5G19500_001, GSMUA_Achr5G19540_001, GSMUA_Achr5G19550_001,
GSMUA_Achr5G19590_001, GSMUA_Achr5G19600_001, GSMUA_Achr5G19610_001, GSMUA_Achr5G19620_001, GSMUA_Achr5G19623_001, GSMUA_Achr5G19630_001, GSMUA_Achr5G19640_001, GSMUA_Achr5G19680_001, GSMUA_Achr5G19690_001, GSMUA_Achr5G19700_001, GSMUA_Achr5G19720_001, GSMUA_Achr5G19810_001, GSMUA_Achr5G19930_001, GSMUA_Achr5G19940_001, GSMUA_Achr5G19950_001, GSMUA_Achr5G19980_001, GSMUA_Achr5G20010_001, GSMUA_Achr5G20020_001, GSMUA_Achr5G20050_001, GSMUA_Achr5G20080_001, GSMUA_Achr5G20130_001, GSMUA_Achr5G20180_001, GSMUA_Achr5G20190_001, GSMUA_Achr5G20230_001, GSMUA_Achr5G20260_001,
GSMUA_Achr5G20300_001, GSMUA_Achr5G20350_001, GSMUA_Achr5G20360_001, GSMUA_Achr5G20430_001, GSMUA_Achr5G20450_001, GSMUA_Achr5G20460_001, GSMUA_Achr5G20480_001, GSMUA_Achr5G20610_001, GSMUA_Achr5G20620_001, GSMUA_Achr5G20640_001, GSMUA_Achr5G20650_001, GSMUA_Achr5G20760_001, GSMUA_Achr5G20770_001, GSMUA_Achr5G20790_001, GSMUA_Achr5G20850_001, GSMUA_Achr5G20860_001, GSMUA_Achr5G20880_001, GSMUA_Achr5G20910_001, GSMUA_Achr5G21000_001, GSMUA_Achr5G21010_001, GSMUA_Achr5G21040_001, GSMUA_Achr5G21160_001, GSMUA_Achr5G21170_001, GSMUA_Achr5G21240_001, GSMUA_Achr5G21250_001,
GSMUA_Achr5G21260_001, GSMUA_Achr5G21320_001, GSMUA_Achr5G21370_001, GSMUA_Achr5G21380_001, GSMUA_Achr5G21390_001, GSMUA_Achr5G21400_001, GSMUA_Achr5G21430_001, GSMUA_Achr5G21440_001, GSMUA_Achr5G21450_001, GSMUA_Achr5G21480_001, GSMUA_Achr5G21610_001, GSMUA_Achr5G21660_001, GSMUA_Achr5G21700_001, GSMUA_Achr5G21710_001, GSMUA_Achr5G21730_001, GSMUA_Achr5G21770_001, GSMUA_Achr5G21780_001, GSMUA_Achr5G21820_001, GSMUA_Achr5G21830_001, GSMUA_Achr5G21840_001, GSMUA_Achr5G21860_001, GSMUA_Achr5G21900_001, GSMUA_Achr5G21920_001, GSMUA_Achr5G21930_001, GSMUA_Achr5G22010_001,
GSMUA_Achr5G22020_001, GSMUA_Achr5G22040_001, GSMUA_Achr5G22060_001, GSMUA_Achr5G22110_001, GSMUA_Achr5G22180_001, GSMUA_Achr5G22190_001, GSMUA_Achr5G22210_001, GSMUA_Achr5G22240_001, GSMUA_Achr5G22250_001, GSMUA_Achr5G22320_001, GSMUA_Achr5G22330_001, GSMUA_Achr5G22360_001, GSMUA_Achr5G22390_001, GSMUA_Achr5G22600_001, GSMUA_Achr5G22720_001, GSMUA_Achr5G22730_001, GSMUA_Achr5G22760_001, GSMUA_Achr5G22770_001, GSMUA_Achr5G22800_001, GSMUA_Achr5G22810_001, GSMUA_Achr5G22872_001, GSMUA_Achr5G22910_001, GSMUA_Achr5G22930_001, GSMUA_Achr5G22970_001, GSMUA_Achr5G22980_001,
GSMUA_Achr5G22990_001, GSMUA_Achr5G23010_001, GSMUA_Achr5G23020_001, GSMUA_Achr5G23030_001, GSMUA_Achr5G23080_001, GSMUA_Achr5G23090_001, GSMUA_Achr5G23110_001, GSMUA_Achr5G23130_001, GSMUA_Achr5G23140_001, GSMUA_Achr5G23240_001, GSMUA_Achr5G23290_001, GSMUA_Achr5G23330_001, GSMUA_Achr5G23340_001, GSMUA_Achr5G23400_001, GSMUA_Achr5G23470_001, GSMUA_Achr5G23480_001, GSMUA_Achr5G23510_001, GSMUA_Achr5G23530_001, GSMUA_Achr5G23560_001, GSMUA_Achr5G23570_001, GSMUA_Achr5G23580_001, GSMUA_Achr5G23590_001, GSMUA_Achr5G23600_001, GSMUA_Achr5G23610_001, GSMUA_Achr5G23690_001,
GSMUA_Achr5G23720_001, GSMUA_Achr5G23750_001, GSMUA_Achr5G23760_001, GSMUA_Achr5G23840_001, GSMUA_Achr5G23850_001, GSMUA_Achr5G23870_001, GSMUA_Achr5G23930_001, GSMUA_Achr5G23960_001, GSMUA_Achr5G24030_001, GSMUA_Achr5G24060_001, GSMUA_Achr5G24100_001, GSMUA_Achr5G24120_001, GSMUA_Achr5G24170_001, GSMUA_Achr5G24190_001, GSMUA_Achr5G24220_001, GSMUA_Achr5G24262_001, GSMUA_Achr5G24290_001, GSMUA_Achr5G24390_001, GSMUA_Achr5G24520_001, GSMUA_Achr5G24570_001, GSMUA_Achr5G24650_001, GSMUA_Achr5G24670_001, GSMUA_Achr5G24730_001, GSMUA_Achr5G24740_001, GSMUA_Achr5G24760_001,
GSMUA_Achr5G24970_001, GSMUA_Achr5G25010_001, GSMUA_Achr5G25150_001, GSMUA_Achr5G25160_001, GSMUA_Achr5G25250_001, GSMUA_Achr5G25320_001, GSMUA_Achr5G25380_001, GSMUA_Achr5G25390_001, GSMUA_Achr5G25470_001, GSMUA_Achr5G25500_001, GSMUA_Achr5G25530_001, GSMUA_Achr5G25540_001, GSMUA_Achr5G25600_001, GSMUA_Achr5G25610_001, GSMUA_Achr5G25620_001, GSMUA_Achr5G25640_001, GSMUA_Achr5G25670_001, GSMUA_Achr5G25710_001, GSMUA_Achr5G25720_001, GSMUA_Achr5G25770_001, GSMUA_Achr5G25810_001, GSMUA_Achr5G25882_001, GSMUA_Achr5G25890_001, GSMUA_Achr5G25892_001, GSMUA_Achr5G25910_001,
GSMUA_Achr5G25950_001, GSMUA_Achr5G26000_001, GSMUA_Achr5G26010_001, GSMUA_Achr5G26020_001, GSMUA_Achr5G26030_001, GSMUA_Achr5G26040_001, GSMUA_Achr5G26070_001, GSMUA_Achr5G26090_001, GSMUA_Achr5G26100_001, GSMUA_Achr5G26120_001, GSMUA_Achr5G26180_001, GSMUA_Achr5G26200_001, GSMUA_Achr5G26252_001, GSMUA_Achr5G26260_001, GSMUA_Achr5G26280_001, GSMUA_Achr5G26300_001, GSMUA_Achr5G26310_001, GSMUA_Achr5G26330_001, GSMUA_Achr5G26370_001, GSMUA_Achr5G26390_001, GSMUA_Achr5G26410_001, GSMUA_Achr5G26440_001, GSMUA_Achr5G26450_001, GSMUA_Achr5G26460_001, GSMUA_Achr5G26500_001,
GSMUA_Achr5G26530_001, GSMUA_Achr5G26560_001, GSMUA_Achr5G26590_001, GSMUA_Achr5G26620_001, GSMUA_Achr5G26630_001, GSMUA_Achr5G26632_001, GSMUA_Achr5G26640_001, GSMUA_Achr5G26720_001, GSMUA_Achr5G26740_001, GSMUA_Achr5G26770_001, GSMUA_Achr5G26780_001, GSMUA_Achr5G26800_001, GSMUA_Achr5G26840_001, GSMUA_Achr5G26870_001, GSMUA_Achr5G26880_001, GSMUA_Achr5G26960_001, GSMUA_Achr5G26970_001, GSMUA_Achr5G27110_001, GSMUA_Achr5G27180_001, GSMUA_Achr5G27190_001, GSMUA_Achr5G27200_001, GSMUA_Achr5G27220_001, GSMUA_Achr5G27260_001, GSMUA_Achr5G27280_001, GSMUA_Achr5G27290_001,
GSMUA_Achr5G27330_001, GSMUA_Achr5G27340_001, GSMUA_Achr5G27350_001, GSMUA_Achr5G27390_001, GSMUA_Achr5G27400_001, GSMUA_Achr5G27430_001, GSMUA_Achr5G27450_001, GSMUA_Achr5G27480_001, GSMUA_Achr5G27500_001, GSMUA_Achr5G27510_001, GSMUA_Achr5G27530_001, GSMUA_Achr5G27740_001, GSMUA_Achr5G27750_001, GSMUA_Achr5G27770_001, GSMUA_Achr5G27772_001, GSMUA_Achr5G27773_001, GSMUA_Achr5G27800_001, GSMUA_Achr5G27840_001, GSMUA_Achr5G27850_001, GSMUA_Achr5G27904_001, GSMUA_Achr5G27930_001, GSMUA_Achr5G27960_001, GSMUA_Achr5G27970_001, GSMUA_Achr5G27990_001, GSMUA_Achr5G28030_001,
GSMUA_Achr5G28040_001, GSMUA_Achr5G28090_001, GSMUA_Achr5G28130_001, GSMUA_Achr5G28140_001, GSMUA_Achr5G28190_001, GSMUA_Achr5G28250_001, GSMUA_Achr5G28270_001, GSMUA_Achr5G28360_001, GSMUA_Achr5G28370_001, GSMUA_Achr5G28380_001, GSMUA_Achr5G28400_001, GSMUA_Achr5G28480_001, GSMUA_Achr5G28500_001, GSMUA_Achr5G28510_001, GSMUA_Achr5G28520_001, GSMUA_Achr5G28530_001, GSMUA_Achr5G28620_001, GSMUA_Achr5G28660_001, GSMUA_Achr5G28700_001, GSMUA_Achr5G28702_001, GSMUA_Achr5G28730_001, GSMUA_Achr5G28820_001, GSMUA_Achr5G28850_001, GSMUA_Achr5G28920_001, GSMUA_Achr5G28930_001,
GSMUA_Achr5G28952_001, GSMUA_Achr5G29000_001, GSMUA_Achr5G29010_001, GSMUA_Achr5G29030_001, GSMUA_Achr5G29080_001, GSMUA_Achr5G29110_001, GSMUA_Achr5G29120_001, GSMUA_Achr5G29130_001, GSMUA_Achr5G29140_001, GSMUA_Achr5G29220_001, GSMUA_Achr5G29250_001, GSMUA_Achr5G29260_001, GSMUA_Achr5G29350_001, GSMUA_Achr5G29360_001, GSMUA_Achr5G29400_001, GSMUA_Achr5G29410_001, GSMUA_Achr5G29450_001, GSMUA_Achr5G29460_001, GSMUA_Achr5G29470_001, GSMUA_Achr5G29500_001, GSMUA_Achr5G29590_001, GSMUA_Achr5G29650_001, GSMUA_Achr6G00030_001, GSMUA_Achr6G00080_001, GSMUA_Achr6G00100_001,
GSMUA_Achr6G00180_001, GSMUA_Achr6G00190_001, GSMUA_Achr6G00200_001, GSMUA_Achr6G00230_001, GSMUA_Achr6G00240_001, GSMUA_Achr6G00400_001, GSMUA_Achr6G00450_001, GSMUA_Achr6G00460_001, GSMUA_Achr6G00540_001, GSMUA_Achr6G00590_001, GSMUA_Achr6G00600_001, GSMUA_Achr6G00690_001, GSMUA_Achr6G00700_001, GSMUA_Achr6G00750_001, GSMUA_Achr6G00820_001, GSMUA_Achr6G00840_001, GSMUA_Achr6G00850_001, GSMUA_Achr6G00880_001, GSMUA_Achr6G00900_001, GSMUA_Achr6G00910_001, GSMUA_Achr6G00920_001, GSMUA_Achr6G00980_001, GSMUA_Achr6G01010_001, GSMUA_Achr6G01030_001, GSMUA_Achr6G01090_001,
GSMUA_Achr6G01100_001, GSMUA_Achr6G01110_001, GSMUA_Achr6G01150_001, GSMUA_Achr6G01220_001, GSMUA_Achr6G01240_001, GSMUA_Achr6G01270_001, GSMUA_Achr6G01290_001, GSMUA_Achr6G01300_001, GSMUA_Achr6G01310_001, GSMUA_Achr6G01330_001, GSMUA_Achr6G01340_001, GSMUA_Achr6G01410_001, GSMUA_Achr6G01520_001, GSMUA_Achr6G01660_001, GSMUA_Achr6G01720_001, GSMUA_Achr6G01730_001, GSMUA_Achr6G01740_001, GSMUA_Achr6G01770_001, GSMUA_Achr6G01800_001, GSMUA_Achr6G01820_001, GSMUA_Achr6G01840_001, GSMUA_Achr6G01850_001, GSMUA_Achr6G01870_001, GSMUA_Achr6G01890_001, GSMUA_Achr6G01910_001,
GSMUA_Achr6G01940_001, GSMUA_Achr6G01990_001, GSMUA_Achr6G02040_001, GSMUA_Achr6G02060_001, GSMUA_Achr6G02090_001, GSMUA_Achr6G02100_001, GSMUA_Achr6G02130_001, GSMUA_Achr6G02150_001, GSMUA_Achr6G02170_001, GSMUA_Achr6G02210_001, GSMUA_Achr6G02220_001, GSMUA_Achr6G02240_001, GSMUA_Achr6G02260_001, GSMUA_Achr6G02270_001, GSMUA_Achr6G02320_001, GSMUA_Achr6G02370_001, GSMUA_Achr6G02400_001, GSMUA_Achr6G02450_001, GSMUA_Achr6G02490_001, GSMUA_Achr6G02500_001, GSMUA_Achr6G02550_001, GSMUA_Achr6G02560_001, GSMUA_Achr6G02580_001, GSMUA_Achr6G02640_001, GSMUA_Achr6G02650_001,
GSMUA_Achr6G02670_001, GSMUA_Achr6G02690_001, GSMUA_Achr6G02700_001, GSMUA_Achr6G02720_001, GSMUA_Achr6G02750_001, GSMUA_Achr6G02762_001, GSMUA_Achr6G02820_001, GSMUA_Achr6G02840_001, GSMUA_Achr6G02950_001, GSMUA_Achr6G03020_001, GSMUA_Achr6G03050_001, GSMUA_Achr6G03060_001, GSMUA_Achr6G03100_001, GSMUA_Achr6G03110_001, GSMUA_Achr6G03120_001, GSMUA_Achr6G03130_001, GSMUA_Achr6G03140_001, GSMUA_Achr6G03150_001, GSMUA_Achr6G03210_001, GSMUA_Achr6G03300_001, GSMUA_Achr6G03320_001, GSMUA_Achr6G03360_001, GSMUA_Achr6G03370_001, GSMUA_Achr6G03410_001, GSMUA_Achr6G03470_001,
GSMUA_Achr6G03560_001, GSMUA_Achr6G03570_001, GSMUA_Achr6G03590_001, GSMUA_Achr6G03980_001, GSMUA_Achr6G04012_001, GSMUA_Achr6G04040_001, GSMUA_Achr6G04060_001, GSMUA_Achr6G04110_001, GSMUA_Achr6G04120_001, GSMUA_Achr6G04130_001, GSMUA_Achr6G04240_001, GSMUA_Achr6G04350_001, GSMUA_Achr6G04380_001, GSMUA_Achr6G04400_001, GSMUA_Achr6G04440_001, GSMUA_Achr6G04470_001, GSMUA_Achr6G04610_001, GSMUA_Achr6G04640_001, GSMUA_Achr6G04680_001, GSMUA_Achr6G04700_001, GSMUA_Achr6G04760_001, GSMUA_Achr6G04850_001, GSMUA_Achr6G04900_001, GSMUA_Achr6G04930_001, GSMUA_Achr6G04970_001,
GSMUA_Achr6G04980_001, GSMUA_Achr6G05140_001, GSMUA_Achr6G05210_001, GSMUA_Achr6G05430_001, GSMUA_Achr6G05470_001, GSMUA_Achr6G05480_001, GSMUA_Achr6G05610_001, GSMUA_Achr6G05620_001, GSMUA_Achr6G05660_001, GSMUA_Achr6G05682_001, GSMUA_Achr6G05710_001, GSMUA_Achr6G05722_001, GSMUA_Achr6G05760_001, GSMUA_Achr6G05820_001, GSMUA_Achr6G05830_001, GSMUA_Achr6G05840_001, GSMUA_Achr6G05880_001, GSMUA_Achr6G05910_001, GSMUA_Achr6G05940_001, GSMUA_Achr6G05950_001, GSMUA_Achr6G05970_001, GSMUA_Achr6G05980_001, GSMUA_Achr6G05990_001, GSMUA_Achr6G06010_001, GSMUA_Achr6G06030_001,
GSMUA_Achr6G06060_001, GSMUA_Achr6G06070_001, GSMUA_Achr6G06110_001, GSMUA_Achr6G06120_001, GSMUA_Achr6G06170_001, GSMUA_Achr6G06180_001, GSMUA_Achr6G06220_001, GSMUA_Achr6G06260_001, GSMUA_Achr6G06270_001, GSMUA_Achr6G06350_001, GSMUA_Achr6G06360_001, GSMUA_Achr6G06470_001, GSMUA_Achr6G06530_001, GSMUA_Achr6G06560_001, GSMUA_Achr6G06700_001, GSMUA_Achr6G06710_001, GSMUA_Achr6G06720_001, GSMUA_Achr6G06730_001, GSMUA_Achr6G06750_001, GSMUA_Achr6G06770_001, GSMUA_Achr6G06780_001, GSMUA_Achr6G06790_001, GSMUA_Achr6G06800_001, GSMUA_Achr6G06830_001, GSMUA_Achr6G06850_001,
GSMUA_Achr6G06890_001, GSMUA_Achr6G06920_001, GSMUA_Achr6G06940_001, GSMUA_Achr6G06960_001, GSMUA_Achr6G07030_001, GSMUA_Achr6G07050_001, GSMUA_Achr6G07060_001, GSMUA_Achr6G07070_001, GSMUA_Achr6G07090_001, GSMUA_Achr6G07100_001, GSMUA_Achr6G07120_001, GSMUA_Achr6G07130_001, GSMUA_Achr6G07200_001, GSMUA_Achr6G07230_001, GSMUA_Achr6G07260_001, GSMUA_Achr6G07280_001, GSMUA_Achr6G07290_001, GSMUA_Achr6G07350_001, GSMUA_Achr6G07370_001, GSMUA_Achr6G07410_001, GSMUA_Achr6G07470_001, GSMUA_Achr6G07480_001, GSMUA_Achr6G07530_001, GSMUA_Achr6G07540_001, GSMUA_Achr6G07570_001,
GSMUA_Achr6G07590_001, GSMUA_Achr6G07620_001, GSMUA_Achr6G07630_001, GSMUA_Achr6G07640_001, GSMUA_Achr6G07650_001, GSMUA_Achr6G07660_001, GSMUA_Achr6G07710_001, GSMUA_Achr6G07720_001, GSMUA_Achr6G07740_001, GSMUA_Achr6G07760_001, GSMUA_Achr6G07780_001, GSMUA_Achr6G07790_001, GSMUA_Achr6G07830_001, GSMUA_Achr6G07840_001, GSMUA_Achr6G07940_001, GSMUA_Achr6G07950_001, GSMUA_Achr6G07970_001, GSMUA_Achr6G08030_001, GSMUA_Achr6G08070_001, GSMUA_Achr6G08090_001, GSMUA_Achr6G08120_001, GSMUA_Achr6G08140_001, GSMUA_Achr6G08142_001, GSMUA_Achr6G08150_001, GSMUA_Achr6G08180_001,
GSMUA_Achr6G08190_001, GSMUA_Achr6G08270_001, GSMUA_Achr6G08380_001, GSMUA_Achr6G08390_001, GSMUA_Achr6G08400_001, GSMUA_Achr6G08420_001, GSMUA_Achr6G08450_001, GSMUA_Achr6G08480_001, GSMUA_Achr6G08494_001, GSMUA_Achr6G08530_001, GSMUA_Achr6G08560_001, GSMUA_Achr6G08580_001, GSMUA_Achr6G08600_001, GSMUA_Achr6G08640_001, GSMUA_Achr6G08700_001, GSMUA_Achr6G08720_001, GSMUA_Achr6G08780_001, GSMUA_Achr6G08830_001, GSMUA_Achr6G08850_001, GSMUA_Achr6G08970_001, GSMUA_Achr6G09030_001, GSMUA_Achr6G09040_001, GSMUA_Achr6G09050_001, GSMUA_Achr6G09110_001, GSMUA_Achr6G09170_001,
GSMUA_Achr6G09230_001, GSMUA_Achr6G09370_001, GSMUA_Achr6G09380_001, GSMUA_Achr6G09440_001, GSMUA_Achr6G09450_001, GSMUA_Achr6G09500_001, GSMUA_Achr6G09510_001, GSMUA_Achr6G09550_001, GSMUA_Achr6G09560_001, GSMUA_Achr6G09590_001, GSMUA_Achr6G09600_001, GSMUA_Achr6G09620_001, GSMUA_Achr6G09700_001, GSMUA_Achr6G09790_001, GSMUA_Achr6G09920_001, GSMUA_Achr6G10020_001, GSMUA_Achr6G10050_001, GSMUA_Achr6G10110_001, GSMUA_Achr6G10130_001, GSMUA_Achr6G10160_001, GSMUA_Achr6G10180_001, GSMUA_Achr6G10220_001, GSMUA_Achr6G10270_001, GSMUA_Achr6G10300_001, GSMUA_Achr6G10310_001,
GSMUA_Achr6G10410_001, GSMUA_Achr6G10420_001, GSMUA_Achr6G10450_001, GSMUA_Achr6G10460_001, GSMUA_Achr6G10510_001, GSMUA_Achr6G10650_001, GSMUA_Achr6G10670_001, GSMUA_Achr6G10690_001, GSMUA_Achr6G10700_001, GSMUA_Achr6G10830_001, GSMUA_Achr6G10840_001, GSMUA_Achr6G10890_001, GSMUA_Achr6G10980_001, GSMUA_Achr6G11000_001, GSMUA_Achr6G11100_001, GSMUA_Achr6G11130_001, GSMUA_Achr6G11320_001, GSMUA_Achr6G11340_001, GSMUA_Achr6G11350_001, GSMUA_Achr6G11360_001, GSMUA_Achr6G11380_001, GSMUA_Achr6G11410_001, GSMUA_Achr6G11470_001, GSMUA_Achr6G11480_001, GSMUA_Achr6G11490_001,
GSMUA_Achr6G11500_001, GSMUA_Achr6G11510_001, GSMUA_Achr6G11540_001, GSMUA_Achr6G11550_001, GSMUA_Achr6G11570_001, GSMUA_Achr6G11600_001, GSMUA_Achr6G11690_001, GSMUA_Achr6G11710_001, GSMUA_Achr6G11810_001, GSMUA_Achr6G11840_001, GSMUA_Achr6G11880_001, GSMUA_Achr6G11900_001, GSMUA_Achr6G11910_001, GSMUA_Achr6G11960_001, GSMUA_Achr6G11980_001, GSMUA_Achr6G11990_001, GSMUA_Achr6G12110_001, GSMUA_Achr6G12120_001, GSMUA_Achr6G12130_001, GSMUA_Achr6G12150_001, GSMUA_Achr6G12210_001, GSMUA_Achr6G12270_001, GSMUA_Achr6G12300_001, GSMUA_Achr6G12330_001, GSMUA_Achr6G12350_001,
GSMUA_Achr6G12410_001, GSMUA_Achr6G12460_001, GSMUA_Achr6G12500_001, GSMUA_Achr6G12510_001, GSMUA_Achr6G12530_001, GSMUA_Achr6G12550_001, GSMUA_Achr6G12560_001, GSMUA_Achr6G12700_001, GSMUA_Achr6G12720_001, GSMUA_Achr6G12830_001, GSMUA_Achr6G12890_001, GSMUA_Achr6G12900_001, GSMUA_Achr6G12930_001, GSMUA_Achr6G12980_001, GSMUA_Achr6G12990_001, GSMUA_Achr6G13010_001, GSMUA_Achr6G13080_001, GSMUA_Achr6G13110_001, GSMUA_Achr6G13140_001, GSMUA_Achr6G13190_001, GSMUA_Achr6G13260_001, GSMUA_Achr6G13300_001, GSMUA_Achr6G13400_001, GSMUA_Achr6G13410_001, GSMUA_Achr6G13500_001,
GSMUA_Achr6G13620_001, GSMUA_Achr6G13630_001, GSMUA_Achr6G13660_001, GSMUA_Achr6G13710_001, GSMUA_Achr6G13750_001, GSMUA_Achr6G13760_001, GSMUA_Achr6G13780_001, GSMUA_Achr6G13920_001, GSMUA_Achr6G14000_001, GSMUA_Achr6G14050_001, GSMUA_Achr6G14090_001, GSMUA_Achr6G14150_001, GSMUA_Achr6G14160_001, GSMUA_Achr6G14230_001, GSMUA_Achr6G14240_001, GSMUA_Achr6G14270_001, GSMUA_Achr6G14300_001, GSMUA_Achr6G14340_001, GSMUA_Achr6G14370_001, GSMUA_Achr6G14390_001, GSMUA_Achr6G14450_001, GSMUA_Achr6G14490_001, GSMUA_Achr6G14510_001, GSMUA_Achr6G14520_001, GSMUA_Achr6G14610_001,
GSMUA_Achr6G14620_001, GSMUA_Achr6G14730_001, GSMUA_Achr6G14750_001, GSMUA_Achr6G14760_001, GSMUA_Achr6G14770_001, GSMUA_Achr6G14830_001, GSMUA_Achr6G14840_001, GSMUA_Achr6G14870_001, GSMUA_Achr6G14880_001, GSMUA_Achr6G14970_001, GSMUA_Achr6G15020_001, GSMUA_Achr6G15040_001, GSMUA_Achr6G15070_001, GSMUA_Achr6G15110_001, GSMUA_Achr6G15120_001, GSMUA_Achr6G15190_001, GSMUA_Achr6G15210_001, GSMUA_Achr6G15250_001, GSMUA_Achr6G15290_001, GSMUA_Achr6G15350_001, GSMUA_Achr6G15390_001, GSMUA_Achr6G15392_001, GSMUA_Achr6G15393_001, GSMUA_Achr6G15394_001, GSMUA_Achr6G15460_001,
GSMUA_Achr6G15480_001, GSMUA_Achr6G15540_001, GSMUA_Achr6G15570_001, GSMUA_Achr6G15600_001, GSMUA_Achr6G15610_001, GSMUA_Achr6G15760_001, GSMUA_Achr6G15810_001, GSMUA_Achr6G15850_001, GSMUA_Achr6G15900_001, GSMUA_Achr6G15910_001, GSMUA_Achr6G15930_001, GSMUA_Achr6G15950_001, GSMUA_Achr6G15970_001, GSMUA_Achr6G16090_001, GSMUA_Achr6G16210_001, GSMUA_Achr6G16220_001, GSMUA_Achr6G16280_001, GSMUA_Achr6G16380_001, GSMUA_Achr6G16420_001, GSMUA_Achr6G16450_001, GSMUA_Achr6G16490_001, GSMUA_Achr6G16500_001, GSMUA_Achr6G16560_001, GSMUA_Achr6G16610_001, GSMUA_Achr6G16620_001,
GSMUA_Achr6G16660_001, GSMUA_Achr6G16770_001, GSMUA_Achr6G16780_001, GSMUA_Achr6G16820_001, GSMUA_Achr6G16840_001, GSMUA_Achr6G16880_001, GSMUA_Achr6G16980_001, GSMUA_Achr6G17080_001, GSMUA_Achr6G17100_001, GSMUA_Achr6G17110_001, GSMUA_Achr6G17280_001, GSMUA_Achr6G17310_001, GSMUA_Achr6G17330_001, GSMUA_Achr6G17350_001, GSMUA_Achr6G17430_001, GSMUA_Achr6G17510_001, GSMUA_Achr6G17630_001, GSMUA_Achr6G17660_001, GSMUA_Achr6G17670_001, GSMUA_Achr6G17680_001, GSMUA_Achr6G17690_001, GSMUA_Achr6G17740_001, GSMUA_Achr6G17750_001, GSMUA_Achr6G17850_001, GSMUA_Achr6G17860_001,
GSMUA_Achr6G17870_001, GSMUA_Achr6G18000_001, GSMUA_Achr6G18020_001, GSMUA_Achr6G18060_001, GSMUA_Achr6G18090_001, GSMUA_Achr6G18180_001, GSMUA_Achr6G18190_001, GSMUA_Achr6G18260_001, GSMUA_Achr6G18270_001, GSMUA_Achr6G18390_001, GSMUA_Achr6G18410_001, GSMUA_Achr6G18420_001, GSMUA_Achr6G18520_001, GSMUA_Achr6G18540_001, GSMUA_Achr6G18580_001, GSMUA_Achr6G18590_001, GSMUA_Achr6G18592_001, GSMUA_Achr6G18730_001, GSMUA_Achr6G18750_001, GSMUA_Achr6G18780_001, GSMUA_Achr6G18860_001, GSMUA_Achr6G18900_001, GSMUA_Achr6G18950_001, GSMUA_Achr6G19060_001, GSMUA_Achr6G19160_001,
GSMUA_Achr6G19230_001, GSMUA_Achr6G19320_001, GSMUA_Achr6G19330_001, GSMUA_Achr6G19370_001, GSMUA_Achr6G19420_001, GSMUA_Achr6G19430_001, GSMUA_Achr6G19480_001, GSMUA_Achr6G19500_001, GSMUA_Achr6G19580_001, GSMUA_Achr6G19590_001, GSMUA_Achr6G19600_001, GSMUA_Achr6G19710_001, GSMUA_Achr6G19720_001, GSMUA_Achr6G19730_001, GSMUA_Achr6G19750_001, GSMUA_Achr6G19770_001, GSMUA_Achr6G19802_001, GSMUA_Achr6G19830_001, GSMUA_Achr6G19880_001, GSMUA_Achr6G20040_001, GSMUA_Achr6G20100_001, GSMUA_Achr6G20140_001, GSMUA_Achr6G20160_001, GSMUA_Achr6G20200_001, GSMUA_Achr6G20230_001,
GSMUA_Achr6G20240_001, GSMUA_Achr6G20300_001, GSMUA_Achr6G20350_001, GSMUA_Achr6G20360_001, GSMUA_Achr6G20400_001, GSMUA_Achr6G20420_001, GSMUA_Achr6G20450_001, GSMUA_Achr6G20510_001, GSMUA_Achr6G20570_001, GSMUA_Achr6G20620_001, GSMUA_Achr6G20630_001, GSMUA_Achr6G20700_001, GSMUA_Achr6G20720_001, GSMUA_Achr6G20750_001, GSMUA_Achr6G20760_001, GSMUA_Achr6G20780_001, GSMUA_Achr6G20800_001, GSMUA_Achr6G20840_001, GSMUA_Achr6G20860_001, GSMUA_Achr6G20880_001, GSMUA_Achr6G20960_001, GSMUA_Achr6G21050_001, GSMUA_Achr6G21060_001, GSMUA_Achr6G21070_001, GSMUA_Achr6G21110_001,
GSMUA_Achr6G21120_001, GSMUA_Achr6G21150_001, GSMUA_Achr6G21190_001, GSMUA_Achr6G21240_001, GSMUA_Achr6G21250_001, GSMUA_Achr6G21270_001, GSMUA_Achr6G21290_001, GSMUA_Achr6G21300_001, GSMUA_Achr6G21320_001, GSMUA_Achr6G21380_001, GSMUA_Achr6G21410_001, GSMUA_Achr6G21430_001, GSMUA_Achr6G21440_001, GSMUA_Achr6G21470_001, GSMUA_Achr6G21490_001, GSMUA_Achr6G21500_001, GSMUA_Achr6G21510_001, GSMUA_Achr6G21600_001, GSMUA_Achr6G21610_001, GSMUA_Achr6G21630_001, GSMUA_Achr6G21640_001, GSMUA_Achr6G21710_001, GSMUA_Achr6G21760_001, GSMUA_Achr6G21820_001, GSMUA_Achr6G21830_001,
GSMUA_Achr6G21850_001, GSMUA_Achr6G21910_001, GSMUA_Achr6G21920_001, GSMUA_Achr6G21930_001, GSMUA_Achr6G21940_001, GSMUA_Achr6G21980_001, GSMUA_Achr6G22000_001, GSMUA_Achr6G22030_001, GSMUA_Achr6G22080_001, GSMUA_Achr6G22090_001, GSMUA_Achr6G22190_001, GSMUA_Achr6G22210_001, GSMUA_Achr6G22220_001, GSMUA_Achr6G22240_001, GSMUA_Achr6G22280_001, GSMUA_Achr6G22310_001, GSMUA_Achr6G22320_001, GSMUA_Achr6G22380_001, GSMUA_Achr6G22420_001, GSMUA_Achr6G22490_001, GSMUA_Achr6G22500_001, GSMUA_Achr6G22510_001, GSMUA_Achr6G22520_001, GSMUA_Achr6G22530_001, GSMUA_Achr6G22550_001,
GSMUA_Achr6G22560_001, GSMUA_Achr6G22600_001, GSMUA_Achr6G22630_001, GSMUA_Achr6G22650_001, GSMUA_Achr6G22670_001, GSMUA_Achr6G22680_001, GSMUA_Achr6G22690_001, GSMUA_Achr6G22730_001, GSMUA_Achr6G22740_001, GSMUA_Achr6G22760_001, GSMUA_Achr6G22860_001, GSMUA_Achr6G22870_001, GSMUA_Achr6G22890_001, GSMUA_Achr6G23010_001, GSMUA_Achr6G23060_001, GSMUA_Achr6G23070_001, GSMUA_Achr6G23090_001, GSMUA_Achr6G23140_001, GSMUA_Achr6G23270_001, GSMUA_Achr6G23280_001, GSMUA_Achr6G23320_001, GSMUA_Achr6G23350_001, GSMUA_Achr6G23380_001, GSMUA_Achr6G23470_001, GSMUA_Achr6G23500_001
